Cysteine biosynthesis in Paracoccus denitrificans PD1222

Genome GCF_000203895.1 (Alphaproteobacteria); 8 of 8 orthologous groups present.

- CysN, Sulfate adenylyltransferase large subunit (COG2895; EC 2.7.7.4): PDEN_RS21890 (WP_011750622.1, 640 aa)
  sulfate + ATP + H(+) = adenosine 5'-phosphosulfate + diphosphate
- MET3, Sulfate adenylyltransferase small subunit (COG2046; EC 2.7.7.4): PDEN_RS10965 (WP_041529946.1, 267 aa)
  sulfate + ATP + H(+) = adenosine 5'-phosphosulfate + diphosphate
- CysC, Adenylylsulfate kinase (COG0529; EC 2.7.1.25): PDEN_RS21890 (WP_011750622.1, 640 aa)
  adenosine 5'-phosphosulfate + ATP = 3'-phosphoadenylyl sulfate + ADP + H(+)
- CysH, Phosphoadenylyl sulfate (PAPS) reductase (COG0175; EC 1.8.4.8): PDEN_RS03260 (WP_011747001.1, 243 aa), PDEN_RS21885 (WP_011750621.1, 311 aa)
  [thioredoxin]-disulfide + sulfite + adenosine 3',5'-bisphosphate + 2 H(+) = [thioredoxin]-dithiol + 3'-phosphoadenylyl sulfate
- CysJ, Sulfite reductase alpha subunit (flavoprotein) (COG0369; EC 1.8.1.2): PDEN_RS16335 (WP_011749553.1, 735 aa)
  hydrogen sulfide + 3 NADP(+) + 3 H2O = sulfite + 3 NADPH + 4 H(+)
- CysI, Sulfite reductase beta subunit (hemoprotein) (COG0155; EC 1.8.1.2): PDEN_RS03255 (WP_011747000.1, 551 aa), PDEN_RS12590 (WP_011748813.1, 387 aa)
  hydrogen sulfide + 3 NADP(+) + 3 H2O = sulfite + 3 NADPH + 4 H(+)
- CysE, Serine acetyltransferase (COG1045; EC 2.3.1.30): PDEN_RS06385 (WP_232290506.1, 178 aa), PDEN_RS14365 (WP_011749159.1, 279 aa), PDEN_RS24940 (WP_232290661.1, 522 aa)
  L-serine + acetyl-CoA = O-acetyl-L-serine + CoA
- CysK, Cysteine synthase (COG0031; EC 2.5.1.47): PDEN_RS19210 (WP_011750094.1, 343 aa)
  O-acetyl-L-serine + hydrogen sulfide = L-cysteine + acetate
